Organism: Bacteroides stercoris ATCC 43183
Category: Metabolite Pathway / Metabolic
Propagated by homology from SMP0001902

## Description
GTP, produced in the nucleotide de novo biosyntheis pathway, interacts with a water molecule through a GTP cyclohydrolase resulting in a formate, hydrogen ion and a 7,8-dihydroneopterin 3'-triphosphate. The latter compound interacts with a water molecule through a dihydroneopterin triphosphate pyrophosphohydrolase resulting in the release of a pyrophosphate, a hydrogen ion and a 7,8-dihydroneopterin 3'-phosphate. The latter compound interacts with water spontaneously resulting in the release of a phosphate and a 7,8 dihydroneopterin. The latter compound interacts with a dihydroneopterin aldolase resulting in the release of a glycolaldehyde and a 6-hydroxymethyl-7,8-dihydropterin. This compound then is then diphosphorylated by reacting with a ATP driven 6-hydroxymethyl-7,8-dihydropterin pyrophosphokinase resulting in the release of a hydrogen ion, an AMP and 6-hydroxymethyl-7,8-dihydropterin diphosphate. GTP interacts with a cyclic pyranopterin monophosphate synthase resulting in the release of a diphosphate and a cyclic pyranopterin phosphate. The latter compound interacts with a thiocarboxylated small subunit of molybdopterin synthase (a protein) and a water molecule through a molybdopterin synthase resulting in the release of 4 hydrogen ions, 2 small subunits of molybdopterin synthase and a molybdopterin. The molybdopterin interacts with an ATP and a hydrogen ion through a molybdopterin adenylyltransferase resulting in the release of a diphosphate and a molybdopterin adenine dinucleotide. The latter compound is then metabolized by a hydrogen ion and a molybdate through a molybdopterin molybdenumtransferase resulting in the release of an AMP, a water molecule and a molybdopterin cofactor. The molybdopterin cofactor can procede to the guanylyl molybdenum cofactor biosynthesis pathway or it can be metabolized into a cytidylyl molybdenum cofactor by interacting with a CTP and a hydrogen ion through a molybdenym cofactor cytidylyltransferase resulting in the release of a pyrophosphate and a cytidyllyl molybdenum cofactor

## Proteins
GTP cyclohydrolase 1; 7,8-dihydroneopterin aldolase; 1-deoxy-D-xylulose 5-phosphate reductoisomerase; UDP-N-acetylmuramate--L-alanine ligase

## Genes in the diagram
folE, BACSTE_00656, folB, folK, queE, BACSTE_03372, BACSTE_00700, dxr, BACSTE_03403, murC

## Compounds and other labels in the diagram
(2-amino-4-hydroxy-7,8-dihydropteridin-6-yl)methyl diphosphate; 6-hydroxymethyl-7,8-dihydropterin; 7,8-Dihydroneopterin; 7,8-dihydroneopterin 3'-phosphate; 7,8-dihydroneopterin 3'-triphosphate; Adenosine monophosphate; Adenosine triphosphate; Adenylyl-molybdopterin; Cyclic pyranopterin monophosphate; Cytidine triphosphate; Cytidylyl molybdenum cofactor; Formic acid; Glycolaldehyde; Guanosine triphosphate; Hydrogen Ion; Magnesium; Molybdate; molybdenum cofactor; Molybdopterin; Phosphate; Protein; Pyrophosphate; thiocarboxylated small subunit of molybdopterin synthase; Water

Pathway: GTP Degradation and Molybdenum Cofactor Biosynthesis (SMP0452116)